Organism: Triticum turgidum
Source: MapMan bin assignment (PLAZA 5.0)

Component ELP1 (3):
TRITD3Bv1G039480, TRITD2Bv1G084150, TRITD2Av1G075180

Component ELP2 (1):
TRITD1Av1G042800

Component ELP4 (2):
TRITD7Av1G268450, TRITD7Bv1G220690

Component ELP5 (2):
TRITD4Av1G016730, TRITD4Bv1G154670

Component ELP6 (2):
TRITD4Av1G048970, TRITD4Bv1G124250

Associated regulatory component DRL1 (2):
TRITD5Av1G234260, TRITD5Bv1G233980

MapMan bin: RNA biosynthesis > RNA polymerase II-dependent transcription > transcription elongation > ELONGATOR transcription elongation complex
Identifier: 15.3.5.2
Parent bin: RNA biosynthesis > RNA polymerase II-dependent transcription > transcription elongation
Child terms with annotated genes: RNA biosynthesis > RNA polymerase II-dependent transcription > transcription elongation > ELONGATOR transcription elongation complex > component ELP1 (3); RNA biosynthesis > RNA polymerase II-dependent transcription > transcription elongation > ELONGATOR transcription elongation complex > component ELP2 (1); RNA biosynthesis > RNA polymerase II-dependent transcription > transcription elongation > ELONGATOR transcription elongation complex > component ELP4 (2); RNA biosynthesis > RNA polymerase II-dependent transcription > transcription elongation > ELONGATOR transcription elongation complex > component ELP5 (2); RNA biosynthesis > RNA polymerase II-dependent transcription > transcription elongation > ELONGATOR transcription elongation complex > component ELP6 (2); RNA biosynthesis > RNA polymerase II-dependent transcription > transcription elongation > ELONGATOR transcription elongation complex > associated regulatory component DRL1 (2)
